Organism: Oryza sativa ssp. indica
Source: MapMan bin assignment (PLAZA 5.0)

Genes assigned to this bin (1):
- OsR498G0612388200.01

MapMan bin: RNA processing > organelle machinery > RNA modification > C-to-U RNA editing > PPR-type RNA editing factor activities > RNA editing factor (REME1)
Identifier: 16.11.3.3.4.23
Parent bin: RNA processing > organelle machinery > RNA modification > C-to-U RNA editing > PPR-type RNA editing factor activities
